# Relaxin signaling pathway - Mus pahari (shrew mouse)
KEGG pathway mpah04926
Organism: Mus pahari (shrew mouse) (Eukaryotes > Animals > Mammals > Rodents)
Projected from a reference pathway through KEGG orthologs, so not all of it need apply to this organism.
Class: Organismal Systems > Endocrine system

Human relaxin-2 ("relaxin"), originally identified as a peptidic hormone of pregnancy, is now known to exert a range of pleiotropic effects including vasodilatory, anti-fibrotic and angiogenic effects in both males and females. It belongs to the so-called relaxin peptide family which includes the insulin-like peptides INSL3 and INSL5, and relaxin-3 (H3) as well as relaxin. INSL3 has clearly defined specialist roles in male and female reproduction, relaxin-3 is primarily a neuropeptide involved in stress and metabolic control, and INSL5 is widely distributed particularly in the gastrointestinal tract. These members of relaxin peptide family exert such effects binding to different kinds of receptors, classified as relaxin family peptide (RXFP) receptors: RXFP1, RXFP2, RXFP3, and RXFP4. These G protein-coupled receptors predominantly bind relaxin, INSL3, relaxin-3, and INSL-5, respectively. RXFP1 activates a wide spectrum of signaling pathways to generate second messengers that include cAMP and nitric oxide, whereas RXFP2 activates a subset of these pathways. Both RXFP3 and RXFP4 inhibit cAMP production, and RXFP3 activate MAP kinases.

## Interactions and regulation (reference wiring, genes placed by orthology)
- Key: -> activation, -| inhibition, => induced expression, =| repressed expression, --- binding, -+- dissociation, ..> indirect effect, -/- lost interaction, ... state change.
- 110336834 [RLN1_2] -> Rxfp1
- Rxfp1 --- Gnao1; 110317699 [GNAS]/110317700 [GNAS]; Gnai3/Gnai2/110314435 [GNAI]
- Gnao1 -| Adcy5
- Gnao1 --- Gnb1 group (Gnb1, Gnb2, Gnb3, Gnb4, Gnb5, Gng2, Gng3, Gng4, Gng5, Gng7, Gng8, Gng10, Gng11, Gng12, Gng14, Gng13, Gngt1, Gngt2)
- Adcy5 -> 3',5'-Cyclic AMP
- 3',5'-Cyclic AMP -> Prkacb/Prkaca
- Prkacb/Prkaca -> Creb1 group (Creb1, Atf2, Atf4, Creb3l2, Creb3l1, Creb3l4, Creb3l3, Creb3, Creb5, Atf6b); Nfkbia (phosphorylation)
- Creb1 group => Vegfa group (Vegfa, Vegfb, Vegfd, Vegfc)
- Nfkbia -+- Nfkb1/Rela
- Nfkb1/Rela => Vegfa group; Nos2; Mmp2/Mmp9
- Gnb1 group -> Pik3ca group (Pik3ca, Pik3cd, Pik3cb, Pik3r3, Pik3r1, Pik3r2)
- Pik3ca group -> Phosphatidylinositol-3,4,5-trisphosphate
- Pik3ca group -> Raf1 (indirect effect)
- Phosphatidylinositol-3,4,5-trisphosphate -> Akt2/Akt3/Akt1; Prkcz
- Prkcz -> Adcy5 (indirect effect)
- Akt2/Akt3/Akt1 -> Nos3 (phosphorylation)
- Nos3 -> Nitric oxide
- Nitric oxide => 110327208 [MMP1]; Mmp9; Mmp2; Mmp13 (indirect effect)
- Nitric oxide -| Smad2
- Smad2 => Acta2; Col1a2 group (Col1a2, Col1a1, Col3a1, Col4a5, Col4a6, Col4a3, Col4a4, Col4a2, Col4a1)
- Raf1 -> Map2k1/Map2k2 (phosphorylation)
- Map2k1/Map2k2 -> Mapk3/Mapk1 (phosphorylation)
- Mapk3/Mapk1 => Vegfa group; Mmp2/Mmp9; Nos1 (indirect effect)
- 110317699 [GNAS]/110317700 [GNAS] -> Adcy5
- 110317699 [GNAS]/110317700 [GNAS] --- Gnb1 group
- Gnai3/Gnai2/110314435 [GNAI] --- Gnb1 group
- Mmp2 -> Edn1
- Edn1 -> Ednrb
- Ednrb --- Gnao1; Gnai3/Gnai2/110314435 [GNAI]
- Mmp9 -> Edn1
- Nos1 -> Nitric oxide
- Nos2 -> Nitric oxide
- Tgfb1 -> the complex of Tgfbr1 + Tgfbr2
- the complex of Tgfbr1 + Tgfbr2 -> Smad2
- 110336834 [RLN1_2] -> Rxfp2
- Rxfp2 --- Gnao1; 110317699 [GNAS]/110317700 [GNAS]
- Gnao1 -| Adcy1 group (Adcy1, Adcy2, Adcy3, Adcy4, Adcy5, Adcy6, Adcy7, Adcy8, Adcy9)
- Adcy1 group -> 3',5'-Cyclic AMP
- 110317699 [GNAS]/110317700 [GNAS] -> Adcy1 group
- Insl3 -> Rxfp2
- Rln3 -> Rxfp3
- Rxfp3 --- Gnao1; Gnai3/Gnai2/110314435 [GNAI]; Arrb1/Arrb2
- Rxfp3 -> Egfr (indirect effect)
- Gnb1 group -> Plcb4 group (Plcb4, Plcb2, Plcb1, Plcb3)
- Plcb4 group -> Prkca (indirect effect)
- Prkca -> Nfkbia (indirect effect)
- Prkca -> Map2k4/Map2k7; Hras group (Hras, Kras, Nras, 110318967 [HRAS], 110333346 [HRAS], 110338480 [HRAS])
- Hras group -> Raf1
- Mapk3/Mapk1 -> Jun/Fos
- Map2k4/Map2k7 -> Mapk11 group (Mapk11, Mapk12, Mapk13, Mapk14); Mapk8/Mapk10/Mapk9 (phosphorylation)
- Mapk8/Mapk10/Mapk9 -> Jun/Fos (phosphorylation)
- Mapk11 group -> Jun/Fos (phosphorylation)
- Pik3ca group -> Src
- Src -> Shc1 group (Shc1, Shc2, Shc3, Shc4)
- Shc1 group -> Sos2/Sos1
- Sos2/Sos1 -> Hras group
- Gnai3/Gnai2/110314435 [GNAI] -| Adcy1 group
- Egfr -> Grb2
- Grb2 -> Shc1 group
- Gna15 -> Plcb4 group
- Plcb4 group -> D-myo-Inositol 1,4,5-trisphosphate; Diacylglycerol

## Genes
- Pik3ca (110319750): phosphatidylinositol 4,5-bisphosphate 3-kinase catalytic subunit alpha isoform isoform X1 [K00922; EC 2.7.1.153]
- Pik3cd (110323448): phosphatidylinositol 4,5-bisphosphate 3-kinase catalytic subunit delta isoform isoform X1 [K00922; EC 2.7.1.153]
- Pik3cb (110327251): phosphatidylinositol 4,5-bisphosphate 3-kinase catalytic subunit beta isoform isoform X1 [K00922; EC 2.7.1.153]
- 110327208: interstitial collagenase B [K01388; EC 3.4.24.7]
- Mmp2 (110337240): 72 kDa type IV collagenase [K01398; EC 3.4.24.24]
- Mmp9 (110318332): matrix metalloproteinase-9 isoform X1 [K01403; EC 3.4.24.35]
- Nfkb1 (110319789): nuclear factor NF-kappa-B p105 subunit isoform X1 [K02580]
- Pik3r3 (110322865): phosphatidylinositol 3-kinase regulatory subunit gamma isoform X1 [K02649]
- Pik3r1 (110328811): phosphatidylinositol 3-kinase regulatory subunit alpha isoform X1 [K02649]
- Pik3r2 (110336420): phosphatidylinositol 3-kinase regulatory subunit beta [K02649]
- Prkca (110332714): protein kinase [K02677; EC 2.7.11.13]
- 110318967: GTPase HRas-like isoform X1 [K02833]
- Hras (110319567): GTPase HRas [K02833]
- 110333346: GTPase HRas-like [K02833]
- 110338480: GTPase HRas-like [K02833]
- Sos2 (110324314): son of sevenless homolog 2 isoform X1 [K03099]
- Sos1 (110335780): son of sevenless homolog 1 [K03099]
- Ednrb (110325338): endothelin [K04198]
- Rxfp1 (110320514): relaxin receptor 1 [K04306]
- Rxfp2 (110312923): relaxin receptor 2 isoform X1 [K04307]
- Prkacb (110320995): cAMP-dependent protein kinase catalytic subunit beta isoform X1 [K04345; EC 2.7.11.11]
- Prkaca (110337220): cAMP-dependent protein kinase catalytic subunit alpha isoform X1 [K04345; EC 2.7.11.11]
- Gng12 (110314464): guanine nucleotide-binding protein G(I)/G(S)/G(O) subunit gamma-12 [K04347]
- Gng14 (110337711): uncharacterized LOC105372280 homolog [K04347]
- Egfr (110330480): epidermal growth factor receptor isoform X1 [K04361; EC 2.7.10.1]
- Grb2 (110331195): growth factor receptor-bound protein 2 isoform X1 [K04364]
- Raf1 (110314893): RAF proto-oncogene serine/threonine-protein kinase isoform X1 [K04366; EC 2.7.11.1]
- Map2k1 (110327244): dual specificity mitogen-activated protein kinase kinase 1 [K04368; EC 2.7.12.2]
- Map2k2 (110326321): dual specificity mitogen-activated protein kinase kinase 2 isoform X1 [K04369; EC 2.7.12.2]
- Mapk3 (110320020): mitogen-activated protein kinase 3 isoform X1 [K04371; EC 2.7.11.24]
- Mapk1 (110329343): mitogen-activated protein kinase 1 isoform X1 [K04371; EC 2.7.11.24]
- Atf4 (110334651): cyclic AMP-dependent transcription factor ATF-4 [K04374]
- Fos (110324365): proto-oncogene c-Fos isoform X1 [K04379]
- Tgfbr2 (110327573): TGF-beta receptor type-2 isoform X1 [K04388; EC 2.7.11.30]
- Map2k4 (110331563): dual specificity mitogen-activated protein kinase kinase 4 isoform X1 [K04430; EC 2.7.12.2]
- Map2k7 (110336400): dual specificity mitogen-activated protein kinase kinase 7 isoform X1 [K04431; EC 2.7.12.2]
- Arrb1 (110315912): beta-arrestin-1 isoform X1 [K04439]
- Arrb2 (110332625): beta-arrestin-2 isoform X1 [K04439]
- Mapk8 (110325466): mitogen-activated protein kinase 8 isoform X1 [K04440; EC 2.7.11.24]
- Mapk10 (110330449): mitogen-activated protein kinase 10 isoform X1 [K04440; EC 2.7.11.24]
- Mapk9 (110332652): mitogen-activated protein kinase 9 isoform X1 [K04440; EC 2.7.11.24]
- Mapk11 (110334495): mitogen-activated protein kinase 11 isoform X1 [K04441; EC 2.7.11.24]
- Mapk12 (110334829): mitogen-activated protein kinase 12 isoform X1 [K04441; EC 2.7.11.24]
- Mapk13 (110337896): mitogen-activated protein kinase 13 [K04441; EC 2.7.11.24]
- Mapk14 (110337946): mitogen-activated protein kinase 14 isoform X1 [K04441; EC 2.7.11.24]
- Jun (110323252): transcription factor AP-1 [K04448]
- Atf2 (110317821): cyclic AMP-dependent transcription factor ATF-2 isoform X1 [K04450]
- Akt2 (110317258): RAC-beta serine/threonine-protein kinase isoform X1 [K04456; EC 2.7.11.1]
- Akt3 (110322284): RAC-gamma serine/threonine-protein kinase [K04456; EC 2.7.11.1]
- Akt1 (110324386): RAC-alpha serine/threonine-protein kinase isoform X1 [K04456; EC 2.7.11.1]
- Smad2 (110332834): mothers against decapentaplegic homolog 2 isoform X1 [K04500]
- Gnao1 (110337832): guanine nucleotide-binding protein G(o) subunit alpha isoform X1 [K04534]
- Gnb1 (110323886): guanine nucleotide-binding protein G(I)/G(S)/G(T) subunit beta-1 [K04536]
- Gnb2 (110339066): guanine nucleotide-binding protein G(I)/G(S)/G(T) subunit beta-2 [K04537]
- Gnb4 (110319942): guanine nucleotide-binding protein subunit beta-4 isoform X1 [K04538]
- Gnb5 (110327390): guanine nucleotide-binding protein subunit beta-5 [K04539]
- Gng3 (110328669): guanine nucleotide-binding protein G(I)/G(S)/G(O) subunit gamma-3 [K04540]
- Gng4 (110333990): guanine nucleotide-binding protein G(I)/G(S)/G(O) subunit gamma-4 [K04541]
- Gng5 (110320648): guanine nucleotide-binding protein G(I)/G(S)/G(O) subunit gamma-5 [K04542]
- Gng7 (110326936): guanine nucleotide-binding protein G(I)/G(S)/G(O) subunit gamma-7 [K04543]
- Gng8 (110336982): guanine nucleotide-binding protein G(I)/G(S)/G(O) subunit gamma-8 [K04544]
- Gng10 (110323053): guanine nucleotide-binding protein G(I)/G(S)/G(O) subunit gamma-10 [K04545]
- Gng11 (110316700): guanine nucleotide-binding protein G(I)/G(S)/G(O) subunit gamma-11 [K04546]
- Gng13 (110338062): guanine nucleotide-binding protein G(I)/G(S)/G(O) subunit gamma-13 [K04547]
- Gngt1 (110317162): guanine nucleotide-binding protein G(T) subunit gamma-T1 [K04548]
- Gngt2 (110331696): guanine nucleotide-binding protein G(I)/G(S)/G(O) subunit gamma-T2 [K04549]
- 110314435: guanine nucleotide-binding protein G(i) subunit alpha-1 isoform X1 [K04630]
- Gnai3 (110319821): guanine nucleotide-binding protein G(k) subunit alpha [K04630]
- Gnai2 (110327202): guanine nucleotide-binding protein G(i) subunit alpha-2 isoform X1 [K04630]
- 110317699: guanine nucleotide-binding protein G(s) subunit alpha isoforms XLas isoform X1 [K04632]
- 110317700: neuroendocrine secretory protein 55 [K04632]
- Gna15 (110326812): guanine nucleotide-binding protein subunit alpha-15 [K04637]
- Tgfbr1 (110322784): TGF-beta receptor type-1 isoform X1 [K04674; EC 2.7.11.30]
- Nfkbia (110324484): NF-kappa-B inhibitor alpha [K04734]
- Rela (110317041): transcription factor p65 [K04735]
- Vegfa (110335444): vascular endothelial growth factor [K05448]
- Vegfd (110313900): vascular endothelial growth factor [K05449]
- Vegfc (110336732): vascular endothelial growth factor [K05449]
- Src (110317793): proto-oncogene tyrosine-protein kinase Src isoform X1 [K05704; EC 2.7.10.2]
- Plcb4 (110317815): 1-phosphatidylinositol 4,5-bisphosphate phosphodiesterase beta-4 [K05858; EC 3.1.4.11]
- Plcb2 (110318415): 1-phosphatidylinositol 4,5-bisphosphate phosphodiesterase beta-2 isoform X1 [K05858; EC 3.1.4.11]
- Plcb1 (110319646): 1-phosphatidylinositol 4,5-bisphosphate phosphodiesterase beta-1 isoform X1 [K05858; EC 3.1.4.11]
- Plcb3 (110336671): 1-phosphatidylinositol 4,5-bisphosphate phosphodiesterase beta-3 isoform X1 [K05858; EC 3.1.4.11]
- Creb1 (110322391): cyclic AMP-responsive element-binding protein 1 isoform X1 [K05870]
- Col1a2 (110316202): collagen alpha-2(I) chain [K06236]
- Col1a1 (110332508): collagen alpha-1(I) chain [K06236]
- Col4a5 (110313307): collagen alpha-5(IV) chain [K06237]
- Col4a6 (110313365): collagen alpha-6(IV) chain [K06237]
- Col4a3 (110321532): collagen alpha-3(IV) chain [K06237]
- Col4a4 (110321617): LOW QUALITY PROTEIN: collagen alpha-4(IV) chain [K06237]
- Col4a2 (110337115): collagen alpha-2(IV) chain [K06237]
- Col4a1 (110337116): collagen alpha-1(IV) chain [K06237]
- Shc1 (110320247): SHC-transforming protein 1 isoform X1 [K06279]
- Gnb3 (110315943): guanine nucleotide-binding protein G(I)/G(S)/G(T) subunit beta-3 isoform X1 [K07825]
- Gng2 (110325248): guanine nucleotide-binding protein G(I)/G(S)/G(O) subunit gamma-2 [K07826]
- Kras (110316221): GTPase KRas isoform X1 [K07827]
- Nras (110320340): GTPase NRas [K07828]
- Mmp13 (110327961): collagenase 3 [K07994; EC 3.4.24.-]
- Adcy1 (110330584): adenylate cyclase type 1 [K08041; EC 4.6.1.1]
- Adcy2 (110328764): adenylate cyclase type 2 [K08042; EC 4.6.1.1]
- Adcy3 (110324646): adenylate cyclase type 3 [K08043; EC 4.6.1.1]
- Adcy4 (110325439): adenylate cyclase type 4 [K08044; EC 4.6.1.1]
- Adcy5 (110329393): adenylate cyclase type 5 [K08045; EC 4.6.1.1]
- Adcy6 (110334500): adenylate cyclase type 6 isoform X1 [K08046; EC 4.6.1.1]
- Adcy7 (110337453): adenylate cyclase type 7 [K08047; EC 4.6.1.1]
- Adcy8 (110334612): adenylate cyclase type 8 isoform X1 [K08048; EC 4.6.1.1]
- Adcy9 (110329624): adenylate cyclase type 9 isoform X1 [K08049; EC 4.6.1.1]
- Rxfp3 (110329204): relaxin-3 receptor 1 [K08397]
- Creb5 (110315994): cyclic AMP-responsive element-binding protein 5 isoform X1 [K09047]
- Creb3l2 (110316152): cyclic AMP-responsive element-binding protein 3-like protein 2 [K09048]
- Creb3l1 (110318364): cyclic AMP-responsive element-binding protein 3-like protein 1 [K09048]
- Creb3l4 (110320678): cyclic AMP-responsive element-binding protein 3-like protein 4 isoform X1 [K09048]
- Creb3l3 (110326077): cyclic AMP-responsive element-binding protein 3-like protein 3 [K09048]
- Creb3 (110338975): cyclic AMP-responsive element-binding protein 3 [K09048]
- Atf6b (110335526): cyclic AMP-dependent transcription factor ATF-6 beta isoform X1 [K09049]
- Acta2 (110337380): actin, aortic smooth muscle isoform X1 [K12313]
- Nos1 (110312876): nitric oxide synthase, brain [K13240; EC 1.14.13.39]
- Nos2 (110331408): nitric oxide synthase, inducible [K13241; EC 1.14.13.39]
- Nos3 (110315110): nitric oxide synthase, endothelial isoform X1 [K13242; EC 1.14.13.39]
- Tgfb1 (110336543): transforming growth factor beta-1 isoform X1 [K13375]
- Edn1 (110334180): endothelin-1 [K16366]
- Vegfb (110327962): vascular endothelial growth factor [K16858]
- Shc2 (110326457): SHC-transforming protein 2 [K17447]
- Shc3 (110333751): SHC-transforming protein 3 isoform X1 [K17448]
- Shc4 (110318126): SHC-transforming protein 4 [K17449]
- Prkcz (110322937): protein kinase [K18952; EC 2.7.11.13]
- Col3a1 (110322381): collagen type III alpha [K19720]
- 110336834: relaxin 1/2 [K21998]
- Insl3 (110337005): insulin-like 3 [K21999]
- Rln3 (110337825): relaxin-3 [K22000]
- Insl5 (110323782): insulin-like peptide INSL5 [K22001]
